Pathway: Carbon fixation pathways in prokaryotes - Pirellula sp. SH-Sr6A
KEGG pathway pir00720
Organism: Pirellula sp. SH-Sr6A (Prokaryotes > Bacteria > Planctomycetota > Pirellula)
Genes are placed on KEGG's reference pathway by orthology. The organism may not use every step.
Class: Metabolism > Energy metabolism

Carbon fixation is an important pathway for autotrophs living in various environments. Plants and cyanobacteria fix CO2 as organic compounds using solar energy mainly by the reductive pentose phosphate cycle (also called Calvin cycle, Calvin-Benson cycle, or Calvin-Benson-Bassham cycle). There are, at least, five additional carbon fixation pathways known to exist in autotrophic bacteria and archaea, which differ in reducing compounds, energy source, and oxygen sensitivity of enzymes. (i) The reductive citric acid cycle (Arnon-Buchanan cycle) is found in microaerophiles and anaerobes, such as green sulfur bacteria. In one complete turn of this cycle, four molecules of CO2 are fixed by the enzymes that are sensitive to oxygen, resulting in the production of one molecule of oxaloacetate, which is itself an intermediate of the cycle. (ii) The reductive acetyl-CoA pathway (Wood-Ljungdahl pathway) is found in strictly anaerobic bacteria and archaea (Proteobacteria, Planctomycetes, Spirochaetes, and Euryarchaeota), some of which are methane-forming. A bifunctional enzyme, carbon monoxide dehydrogenase/acetyl-CoA synthase, catalyzes the reactions from CO2 to CO and from CO2 to a methyl group, and then to generate acetyl-CoA. (iii) The 3-hydroxypropionate bicycle is found in some green non-sulphur bacteria of the family Chloroflexaceae. In one complete turn of this bicycle, three molecules of bicarbonate are converted into one molecule of pyruvate. In addition, this bicycle provides the secondary benefit of useful intermediates for biosynthesis: acetyl-CoA, glyoxylate, and succinyl-CoA. (iv) The hydroxypropionate-hydroxybutyrate cycle is found in aerobic Crenarchaeota, Acidianus, Metallosphaera, and Sulfolobales. Some of the intermediates and the carboxylation reactions are the same as in the 3-hydroxypropionate bicycle. One complete turn of this cycle generates two molecules of acetyl-CoA, one of which is reutilized in the the cycle and the other is removed for cell material biosynthesis. (v) The dicarboxylate-hydroxybutyrate cycle was named after its intermediates: succinate (a kind of dicarboxylate) and hydroxybutyrate. This cycle has been found only in Ignicoccus hospitals, a strictly anaerobic hyperthermophilic archaea. Recent genome study suggests that this cycle may exist in Desulfurococcales (to which Ignicoccus belongs) and Thermoproteales (a taxon close to the origin of archaea). The first half of the cycle, from acetyl-CoA to succinate-CoA, corresponds to the reductive citric acid cycle and the latter half of the cycle, from succinate-CoA to two molecules of acetyl-CoA, corresponds to the hydroxypropionate-hydroxybutyrate cycle.

## Phosphate acetyltransferase-acetate kinase pathway, acetyl-CoA => acetate (module M00579, complete in this genome)
(1) Acetyl-CoA <=> Acetyl phosphate. Acetyl-CoA + Orthophosphate <=> CoA + Acetyl phosphate (R00230, EC 2.3.1.8). Catalysed by putative phosphotransacetylase: pduL (VN12_07490).
(2) Acetyl phosphate <=> Acetate. ATP + Acetate <=> ADP + Acetyl phosphate (R00315, EC 2.7.2.1). Catalysed by acetate kinase: ackA_1 (VN12_07475), pduW (VN12_10030), ackA_2 (VN12_13515).

## Reductive citrate cycle (Arnon-Buchanan cycle) (module M00173, partly present)
(1) Acetyl-CoA => Pyruvate. 2 Reduced ferredoxin + Acetyl-CoA + CO2 + 2 H+ <=> 2 Oxidized ferredoxin + Pyruvate + CoA (R01196, EC 1.2.7.11). Catalysed by 2-oxoglutarate/2-oxoacid ferredoxin oxidoreductase subunit alpha: korA (VN12_21820); 2-oxoglutarate/2-oxoacid ferredoxin oxidoreductase subunit beta: korB (VN12_21825).
(2) Pyruvate => Phosphoenolpyruvate. ATP + Pyruvate + Orthophosphate <=> AMP + Phosphoenolpyruvate + Diphosphate (R00206, EC 2.7.9.1). Catalysed by pyruvate, orthophosphate dikinase: ppdK (VN12_21480).
(3) Phosphoenolpyruvate => Oxaloacetate. Orthophosphate + Oxaloacetate <=> H2O + Phosphoenolpyruvate + CO2 (R00345, EC 4.1.1.31). Catalysed by phosphoenolpyruvate carboxylase: ppc (VN12_10145).
  Alternative to steps 2-3: Pyruvate => Oxaloacetate. ATP + Pyruvate + HCO3- <=> ADP + Orthophosphate + Oxaloacetate (R00344, EC 6.4.1.1). Catalysed by pyruvate carboxylase: cfiB (VN12_07620).
(4) Oxaloacetate => (S)-Malate. (S)-Malate + NAD+ <=> Oxaloacetate + NADH + H+ (R00342, EC 1.1.1.37). Catalysed by malate dehydrogenase: mdh (VN12_20515).
(5) (S)-Malate <=> Fumarate. (S)-Malate <=> Fumarate + H2O (R01082, EC 4.2.1.2). Catalysed by fumarate hydratase, class II: fumC (VN12_00340).
(6) Fumarate <=> Succinate. Quinone + Succinate <=> Hydroquinone + Fumarate (R02164, EC 1.3.5.1). Catalysed by succinate dehydrogenase flavoprotein subunit: frdA (VN12_08370); succinate dehydrogenase iron-sulfur subunit: frdB (VN12_08375); succinate dehydrogenase cytochrome b subunit: sdhC (VN12_08365).
(7) Succinate => Succinyl-CoA. ATP + Succinate + CoA <=> ADP + Orthophosphate + Succinyl-CoA (R00405, EC 6.2.1.5). Catalysed by succinyl-CoA synthetase alpha subunit: sucD_2 (VN12_25925); succinyl-CoA synthetase beta subunit: sucC (VN12_25920).
(8) Succinyl-CoA => 2-Oxoglutarate. 2 Reduced ferredoxin + Succinyl-CoA + CO2 + 2 H+ <=> 2 Oxidized ferredoxin + 2-Oxoglutarate + CoA (R01197, EC 1.2.7.11, 1.2.7.3). Catalysed by 2-oxoglutarate/2-oxoacid ferredoxin oxidoreductase subunit alpha: korA; 2-oxoglutarate/2-oxoacid ferredoxin oxidoreductase subunit beta: korB.
(9) 2-Oxoglutarate => Isocitrate. Isocitrate + NADP+ <=> 2-Oxoglutarate + CO2 + NADPH + H+ (R00267, EC 1.1.1.42). Catalysed by isocitrate dehydrogenase: icd (VN12_14970).
(10) Isocitrate => cis-Aconitate. Isocitrate <=> cis-Aconitate + H2O (R01900, EC 4.2.1.3). Catalysed by aconitate hydratase A / 2-methylisocitrate dehydratase: acoA (VN12_09225).
(11) cis-Aconitate => Citrate. Citrate <=> cis-Aconitate + H2O (R01325, EC 4.2.1.3). Catalysed by aconitate hydratase A / 2-methylisocitrate dehydratase: acoA.
(12) Citrate => (3S)-Citryl-CoA. Reaction R01322. No gene is listed for this step.
(13) (3S)-Citryl-CoA => Oxaloacetate + Acetyl-CoA. Reaction R00354. No gene is listed for this step.

## Further reactions
  Acetyl-CoA => Malonyl-CoA. ATP + Acetyl-CoA + HCO3- <=> ADP + Orthophosphate + Malonyl-CoA (R00742, EC 6.4.1.2). Catalysed by acetyl-CoA carboxylase, biotin carboxylase subunit: accC (VN12_15570); acetyl-CoA carboxylase carboxyl transferase subunit alpha: accA (VN12_18700); acetyl-CoA carboxylase carboxyl transferase subunit beta: accD (VN12_07425); acetyl-CoA carboxylase biotin carboxyl carrier protein: accB (VN12_15575).
  10-Formyltetrahydrofolate => 5,10-Methenyltetrahydrofolate. 5,10-Methenyltetrahydrofolate + H2O <=> 10-Formyltetrahydrofolate + H+ (R01655, EC 3.5.4.9). Catalysed by methylenetetrahydrofolate dehydrogenase (NADP+) / methenyltetrahydrofolate cyclohydrolase: folD (VN12_21640).
  5,10-Methenyltetrahydrofolate => 5,10-Methylenetetrahydrofolate. 5,10-Methylenetetrahydrofolate + NADP+ <=> 5,10-Methenyltetrahydrofolate + NADPH (R01220, EC 1.5.1.5). Catalysed by methylenetetrahydrofolate dehydrogenase (NADP+) / methenyltetrahydrofolate cyclohydrolase: folD.
  5,10-Methylenetetrahydrofolate => 5-Methyltetrahydrofolate. 5-Methyltetrahydrofolate + NAD+ <=> 5,10-Methylenetetrahydrofolate + NADH + H+ (R07168, EC 1.5.1.54). Catalysed by methylenetetrahydrofolate reductase (NADH): metF (VN12_22560).
  Acetate => Acetyl-CoA. ATP + Acetate + CoA <=> AMP + Diphosphate + Acetyl-CoA (R00235, EC 6.2.1.1). Catalysed by acetyl-CoA synthetase: acs (VN12_00700).

## Modules complete in this genome
  Phosphate acetyltransferase-acetate kinase pathway, acetyl-CoA => acetate (M00579)
